Path2Models BMID000000142164: Inositol phosphate metabolism
Organism: Sphingomonas sp. MM-1
7 reactions and 5 genes.
The model assigns no subsystems; reactions are grouped by the KEGG pathway of their KEGG reaction, so a group may be only a fragment of its pathway. Arrows are two-way because the pipeline did not curate directions.

1. D-glyceraldehyde-3-phosphate aldose-ketose-isomerase (MNXR5115_i), EC 5.3.1.1
   glycerone phosphate <-> D-glyceraldehyde 3-phosphate  (intracellular)
   Genes: G432_02730

2. 1D-myo-Inositol 3-phosphate phosphohydrolase (MNXR3546_i), EC 3.1.3.25
   H2O + 1D-myo-inositol 3-phosphate(2-) <-> myo-inositol + phosphate  (intracellular)
   Genes: G432_00150 or G432_11810

3. 1D-myo-Inositol 4-phosphate phosphohydrolase (MNXR3547_i), EC 3.1.3.25
   H2O + 1D-myo-inositol 4-phosphate(2-) <-> myo-inositol + phosphate  (intracellular)
   Genes: G432_00150 or G432_11810

4. 1D-myo-Inositol 1-phosphate phosphohydrolase (MNXR3542_i), EC 3.1.3.25
   H2O + 1D-myo-inositol 1-phosphate(2-) <-> myo-inositol + phosphate  (intracellular)
   Genes: G432_00150 or G432_11810

5. myo-Inositol-hexakisphosphate 3-phosphohydrolase (MNXR6355_i), EC 3.1.3.62, 3.1.3.8
   H2O + 1D-myo-inositol hexakisphosphate <-> 1D-myo-inositol 1,2,4,5,6-pentakisphosphate(10-) + phosphate  (intracellular)
   Genes: G432_13470

6. 3-Oxopropanoate:NAD+ oxidoreductase (decarboxylating, CoA-acetylating) (MNXR3607_i), EC 1.2.1.-, 1.2.1.18, 1.2.1.27
   CoA + 3-oxopropanoate + NAD(+) <-> NADH(2-) + CO(2) + acetyl-CoA(4-)  (intracellular)
   Genes: G432_12760

7. 3-Oxopropanoate:NADP+ oxidoreductase (decarboxylating, CoA-acetylating) (MNXR5704_i), EC 1.2.1.-, 1.2.1.18
   CO(2) + acetyl-CoA(4-) + NADPH <-> CoA + 3-oxopropanoate + NADP(+)  (intracellular)
   Genes: G432_12760

Genes: G432_02730, G432_12760, G432_00150, G432_11810, G432_13470